Ubiquinone biosynthesis in Schistocephalus solidus

Class: Cofactor biosynthesis. Proteins placed by automatic annotation (unreviewed entries).

Member: 2-methoxy-6-polyprenyl-1,4-benzoquinol methylase (EC 2.1.1.201). Genes: SSLN_LOCUS7921 (A0A183SUM3)
  a 2-methoxy-6-(all-trans-polyprenyl)benzene-1,4-diol + S-adenosyl-L-methionine = a 5-methoxy-2-methyl-3-(all-trans-polyprenyl)benzene-1,4-diol + S-adenosyl-L-homocysteine + H(+) [RHEA:28286]
Member: 3-demethylubiquinol 3-O-methyltransferase (EC 2.1.1.64); polyprenyldihydroxybenzoate methyltransferase (EC 2.1.1.114). Genes: SSLN_LOCUS17212 (A0A183TL64)
  a 3-demethylubiquinol + S-adenosyl-L-methionine = a ubiquinol + S-adenosyl-L-homocysteine + H(+) [RHEA:44380]
  a 3-demethylubiquinone + S-adenosyl-L-methionine = a ubiquinone + S-adenosyl-L-homocysteine [RHEA:81215]
  a 3,4-dihydroxy-5-(all-trans-polyprenyl)benzoate + S-adenosyl-L-methionine = a 4-hydroxy-3-methoxy-5-(all-trans-polyprenyl)benzoate + S-adenosyl-L-homocysteine + H(+) [RHEA:44452]
Member: 4-hydroxybenzoate polyprenyltransferase (EC 2.5.1.39). Genes: SSLN_LOCUS817 (A0A183S9B9)
  an all-trans-polyprenyl diphosphate + 4-hydroxybenzoate = a 4-hydroxy-3-(all-trans-polyprenyl)benzoate + diphosphate [RHEA:44504]
  all-trans-decaprenyl diphosphate + 4-hydroxybenzoate = 4-hydroxy-3-(all-trans-decaprenyl)benzoate + diphosphate [RHEA:44564]
  all-trans-nonaprenyl diphosphate + 4-hydroxybenzoate = 4-hydroxy-3-(all-trans-nonaprenyl)benzoate + diphosphate [RHEA:17709]
Member: 3-demethoxyubiquinol 3-hydroxylase (EC 1.14.99.60). Genes: SSLN_LOCUS6194 (A0A183SPP6)
  a 5-methoxy-2-methyl-3-(all-trans-polyprenyl)benzene-1,4-diol + AH2 + O2 = a 3-demethylubiquinol + A + H2O [RHEA:50908]
Other members. Genes: SSLN_LOCUS15686 (A0A183TGT8)
